Organism: Brassica rapa
Source: PlantRegMap (part 3 of 3)

Genes with the motif in their promoter, continued:
LOC103831514, LOC103833088, LOC103854547, LOC103830735, LOC103849289, LOC103859895, LOC103836703, LOC103863591, LOC103870443, LOC103842588, LOC103833989, LOC103844149, LOC103831049, LOC103837974, LOC103833963, LOC103842583, LOC103852053, LOC103869566, LOC103837571, LOC103852853, LOC103853172, LOC103834842, LOC103847174, LOC103861747, LOC103835303,
LOC103838295, LOC103868496, LOC103828696, LOC103837540, LOC103862709, LOC103830632, LOC103872137, LOC103842276, LOC103844595, LOC103845028, LOC103856302, LOC103870637, LOC103835029, LOC103872577, LOC103829381, LOC103855763, LOC103863228, LOC103860644, LOC103849695, LOC103867792, LOC103869869, LOC103874743, LOC103874969, LOC103873549, LOC103854940,
LOC103867276, LOC103853579, LOC103870927, LOC103868731, LOC103860133, LOC103835868, LOC103858114, LOC103844892, LOC103829558, LOC103866208, LOC103844297, LOC103872226, LOC103845891, LOC103863131, LOC103835311, LOC103838220, LOC103844091, LOC103859748, LOC103832392, LOC103863124, LOC103868581, LOC103846760, LOC103834982, LOC103842696, LOC103841163,
LOC103830218, LOC103855215, LOC103840900, LOC103867378, LOC103874726, LOC103848765, LOC103828817, LOC103847576, LOC103872895, LOC103865542, LOC103851006, LOC103844208, LOC103833110, LOC103831472, LOC103870511, LOC103853166, LOC103859124, LOC103849673, LOC103874871, LOC103865151, LOC103867627, LOC103864105, LOC103851298, LOC103869238, LOC103870298,
LOC103835979, LOC103837950, LOC103874086, LOC103831910, LOC103857389, LOC103839370, LOC103863796, LOC103869950, LOC103874455, LOC103854583, LOC103874036, LOC103835208, LOC103852714, LOC103847190, LOC103834112, LOC103874938, LOC103873814, LOC103850769, LOC103857317, LOC103850983, LOC103859761, LOC103874979, LOC103828434, LOC103851765, LOC103832226,
LOC103865413, LOC103836785, LOC103853864, LOC103853068, LOC103861040, LOC103831356, LOC103854967, LOC103832092, LOC103832461, LOC103867212, LOC103836441, LOC103851978, LOC103858961, LOC103850793, LOC103870261, TRNAE-UUC, LOC103855059, LOC103830032, LOC103866935, LOC103853818, LOC103851253, LOC103867175, LOC103866030, LOC103873463, LOC103856461,
LOC103834191, LOC103862617, LOC103845404, LOC103871721, LOC103839302, LOC103873870, LOC103843176, LOC103831899, LOC103865136, LOC103840683, LOC103855296, LOC103843914, LOC103856392, LOC103832457, LOC103841235, LOC103869377, LOC103845511, LOC103829164, LOC103867185, LOC103872164, LOC103849584, LOC103863420, LOC103833977, LOC103829152, LOC103846992,
LOC103866968, LOC103837110, LOC103859959, LOC103840782, LOC103870586, LOC103853903, LOC103875226, LOC103856395, LOC103854978, LOC103874343, LOC103833405, LOC103829119, LOC103839639, LOC103852725, LOC103847043, LOC103866988, LOC103856545, LOC103851570, LOC103861688, LOC103827676, LOC103837302, LOC103841628, LOC103838515, LOC103844320, LOC103855833,
LOC103835209, LOC103837662, LOC103853737, LOC103828343, LOC103848416, LOC103839046, LOC103840945, LOC103867071, LOC103843738, LOC103874525, LOC103875395, LOC103829853, LOC103867055, LOC103838115, LOC103842200, LOC103864325, LOC103839040, LOC103855120, TRNAK-UUU, LOC103868792, LOC103853868, LOC103835610, LOC103866786, LOC103851427, TRNAP-UGG,
LOC103830271, LOC103864295, LOC103845117, LOC103854896, LOC103841052, LOC103840155, LOC103856346, LOC103855458, LOC103837897, LOC103867039, LOC103849768, LOC103832340, LOC103872500, LOC103839176, LOC103856063, LOC103872518, LOC103852481, LOC103851496, LOC103870491, LOC103874634, LOC103874018, LOC103873675, LOC103870706, LOC103866940, LOC103866768,
LOC103838310, LOC103865604, LOC103858621, LOC103867464, LOC103866177, LOC103841412, LOC103859682, LOC103873704, LOC103829081, LOC103827553, LOC103847102, LOC103837997, LOC103874611, LOC103828814, LOC103844331, LOC103875282, LOC103828558, LOC103872766, LOC103853019, LOC103855058, LOC103833635, LOC103840535, LOC103834625, LOC103868793, LOC103847980,
LOC103827638, LOC103851483, LOC103845093, LOC103837608, LOC103871921, LOC103835296, LOC103854968, LOC103845516, LOC103845100, LOC103870196, LOC103837106, LOC103844749, LOC103867184, LOC103842358, LOC103846190, LOC103834150, LOC103865544, LOC103868775, LOC103836893, LOC103842382, LOC103850676, LOC103847270, LOC103849824, LOC103843496, LOC103858650,
LOC103827885, LOC103853176, LOC103828822, LOC103844465, LOC103866783, TRNAS-UGA, LOC103849145, LOC103854588, LOC103828391, LOC103863044, LOC103855847, LOC103841073, LOC103865588, LOC103828169, LOC103844610, LOC103875244, LOC103861007, LOC103834441, LOC103842695, LOC103857279, LOC103829453, LOC103847598, LOC103842809, LOC103842248, LOC103836802,
LOC103840509, LOC103867272, LOC103848569, LOC103843535, LOC103835652, LOC103862682, LOC103848711, LOC103862582, LOC103858887, LOC103827856, LOC103872305, LOC103839593, LOC103859197, LOC103869490, LOC103875343, LOC103842541, LOC103843209, LOC103833482, LOC103830806, LOC103851746, LOC103845248, LOC103864247, LOC103866027, LOC103867589, LOC103862568,
LOC103833876, LOC103859104, LOC103832059, LOC103833269, LOC103837142, LOC103866431, LOC103843654, LOC103853757, LOC103862267, LOC103832384, LOC103831507, LOC103847258, LOC103865044, LOC103864851, LOC103870966, LOC103868499, LOC103858823, LOC103846473, LOC103843909, LOC103853464, LOC103864337, LOC103859901, LOC103830448, LOC103857079, LOC103831287,
LOC103866819, LOC103871053, LOC103870264, LOC103827626, LOC103840641, LOC103841148, LOC103843560, LOC103828054, LOC103839051, LOC103834465, LOC103867345, LOC103837176, LOC103865803, LOC103841694, LOC103861234, LOC103867519, LOC103832466, LOC103871797, LOC103854781, LOC103840828, LOC103872590, LOC103840726, LOC103833554, LOC103827973, LOC103851319,
LOC103840034, LOC103847967, LOC103846443, LOC103861244, LOC103863267, LOC103833982, LOC103835147, LOC103855595, LOC103830834, LOC103839946, LOC103869257, LOC103846294, LOC103855920, LOC103875416, LOC103842254, LOC103849178, LOC103837569, LOC103862026, LOC103854582, LOC103850194, LOC103848204, LOC103845003, LOC103853174, LOC103869626, LOC103842981,
LOC103841977, LOC103835161, LOC103830172, LOC103867393, LOC103860771, LOC103856291, LOC103831576, LOC103857077, LOC103847808, LOC103870152, LOC103828081, LOC103846098, LOC103851636, LOC103870596, LOC103867596, LOC103838144, LOC103837550, LOC103830840, LOC103871535, LOC103857597, LOC103839144, LOC103833187, LOC103862448, LOC103831793, LOC103830351,
LOC103831680, LOC103850901, LOC103872079, LOC103836200, LOC103874255, LOC103857606, LOC103844556, LOC103849596, LOC103837735, LOC103828383, LOC103845335, LOC103860312, LOC103871034, LOC103857379, LOC103831945, LOC103851874, LOC103840219, LOC103864859, LOC103874489, LOC103847487, LOC103857182, LOC103866402, LOC103831170, LOC103832480, LOC103867559,
LOC103841366, LOC103845617, LOC103859421, LOC103855290, LOC103839947, LOC103865395, LOC103849727, LOC103840623, LOC103867407, LOC103854473, LOC103847362, LOC103832425, LOC103866237, LOC103842015, LOC103846856, LOC103868950, LOC103843422, LOC103857393, LOC103842133, LOC103868554, LOC103852069, LOC103837929, LOC103833616, LOC103873153, LOC103857483,
LOC103855911, LOC103855760, LOC103875283, LOC103869658, LOC103842112, LOC103871799, LOC103871886, LOC103838210, LOC103872568, LOC103863170, LOC103845968, LOC103848262, LOC103859413, LOC103867715, LOC103838812, LOC103873754, LOC103855085, LOC103869409, LOC103842698, LOC103860458, LOC103845875, LOC103862853, LOC103849290, LOC103834650, LOC103835240,
LOC103834230, LOC103872808, LOC103862997, LOC103836190, LOC103874363, LOC103835952, LOC103833403, LOC103874540, LOC103835680, LOC103850966, LOC103831367, LOC103851642, LOC103866359, LOC103849829, LOC103843670, LOC103829890, LOC103852014, LOC103834533, LOC103832427, LOC103845362, LOC103864093, LOC103872088, LOC103850895, LOC103829261, LOC103853574,
LOC103847962, LOC103845221, LOC103833905, LOC103836632, LOC103835853, LOC103866515, LOC103841360, LOC103846352, LOC103867060, LOC103862328, LOC103842445, LOC103827555, LOC103868951, LOC103843973, LOC103857681, LOC103842117, LOC103853700, LOC103853504, LOC103868926, LOC103869116, LOC103855478, LOC103854633, LOC103836686, LOC103837638, LOC103862660,
LOC103850602, LOC103871373, LOC103844582, LOC103868671, LOC103845980, LOC103837505, LOC103845416, LOC103845706, LOC103858653, LOC103837832, LOC103844770, LOC103837077, LOC103848862, LOC103832115, LOC103847252, LOC103845270, LOC103828837, LOC103869574, LOC103849310, LOC103830458, LOC103862490, LOC103867103, LOC103874699, LOC103842098, LOC103850774,
LOC103853164, LOC103836983, LOC103852672, LOC103829276, LOC103857242, LOC103853266, LOC103859142, LOC103830261, LOC103845454, LOC103843753, LOC103835965, LOC103872401, LOC103856429, LOC103837370, LOC103870938, LOC103874907, LOC103867335, LOC103859388, LOC103841843, LOC103846757, LOC103834253, LOC103828485, LOC103857201, LOC103828579, LOC103839763,
LOC103838204, LOC103854771, LOC103860178, LOC103860558, LOC103848177, LOC103869664, LOC103864263, LOC103875164, LOC103833663, LOC103864673, LOC103836550, LOC103836512, LOC103865896, LOC103832789, LOC103845307, TRNAP-AGG, LOC103856008, LOC103836844, LOC103843588, LOC103840646, LOC103846676, LOC103833546, TRNAT-CGU, LOC103830312, LOC103863063,
LOC103862963, LOC103845546, LOC103840347, LOC103861056, LOC103848400, LOC103875055, LOC103869352, LOC103841233, LOC103832494, LOC103841579, LOC103848934, LOC103870001, LOC103862879, LOC103841672, LOC103870877, LOC103841130, LOC103845623, LOC103865974, LOC103850821, LOC103870037, LOC103841367, LOC103847761, LOC103867058, LOC103844568, LOC103844401,
LOC103847272, LOC103831756, LOC103861172, LOC103843815, LOC103847841, LOC103855785, LOC103862228, LOC103846844, LOC103851296, LOC103862642, LOC103854318, LOC103848094, LOC103850836, LOC103842954, LOC103865740, LOC103828829, LOC103853641, LOC103865156, LOC103846109, LOC103872745, LOC103874560, LOC103848533, LOC103844873, LOC103864265, LOC103870658,
LOC103862775, LOC103833076, LOC103850130, LOC103861113, LOC103847136, LOC103854863, LOC103847515, LOC103835201, LOC103843958, LOC103870223, LOC103853215, LOC103853865, LOC103835933, LOC103832970, LOC103856503, LOC103831034, LOC103830968, LOC103839892, LOC103834528, LOC103866941, LOC103839276, LOC103858307, LOC103844063, LOC103865697, LOC103855404,
LOC103869941, LOC103870624, LOC103844404, LOC103862009, LOC103868064, LOC103846270, LOC103837961, LOC103848799, LOC103835917, LOC103855714, LOC103872315, LOC103863668, LOC103840913, LOC103865626, LOC103855656, LOC103835509, LOC103863408, LOC103849537, LOC103844178, LOC103844080, LOC103850233, LOC103851973, LOC103854311, LOC103859886, LOC103850377,
LOC103847411, LOC103861480, LOC103850902, LOC103872636, LOC103872038, LOC103874739, LOC103870529, LOC103835267, LOC103844845, LOC103840431, LOC103844270, LOC103851196, LOC103871552, LOC103868359, LOC103860438, LOC103861107, LOC103828657, LOC103844374, LOC103873357, LOC103848777, LOC103838095, LOC103845226, LOC103837196, LOC103835855, LOC103863880,
LOC103845804, LOC103870976, LOC103850610, LOC103868049, LOC103869699, LOC103832713, LOC103840891, LOC103834206, LOC103834203, LOC103873594, LOC103854362, LOC103872393, LOC103871944, LOC103860633, LOC103860660, LOC103848580, LOC103869882, LOC103832175, LOC103862933, LOC103832104, LOC103853226, LOC103851742, LOC103859410, LOC103843177, LOC103872290,
LOC103867135, LOC103868319, TRNAS-GCU, LOC103872123, LOC103850498, LOC103864030, LOC103835155, LOC103859268, LOC103829114, LOC103841232, LOC103862126, LOC103832884, LOC103867835, LOC103862637, LOC103852792, LOC103828555, LOC103843720, LOC103867329, LOC103840340, TRNAS-AGA, LOC103859293, LOC103873761, LOC103874909, LOC103855040, LOC103861201,
LOC103840023, LOC103841026, LOC103868936, LOC103842529, LOC103867637, LOC103853018, LOC103869107, LOC103857305, LOC103873937, LOC103870955, LOC103843692, LOC103843008, LOC103862112, LOC103864256, LOC103838059, LOC103854661, LOC103827958, LOC103870888, LOC103868279, LOC103866593, LOC103834394, LOC103871359, LOC103845855, LOC103865428, LOC103862788,
LOC103857165, LOC103859118, LOC103844067, LOC103867470, LOC103846475, LOC103860821, LOC103837485, LOC103848448, LOC103842082, LOC103874576, LOC103853731, LOC103860589, LOC103869694, LOC103840737, LOC103837691, LOC103859294, LOC103830178, LOC103847158, LOC103834426, LOC103860407, LOC103840485, LOC103842435, LOC103845721, LOC103845247, LOC103853534,
LOC103843891, LOC103850873, LOC103862132, LOC103861418, LOC103829121, LOC103839325, LOC103860908, LOC103835484, LOC103834135, LOC103843356, LOC103852724, TRNAW-CCA, LOC103861136, LOC103848727, LOC103859067, LOC103867948, LOC103837377, LOC103853469, LOC103871152, LOC103871838, LOC103850542, LOC103843061, LOC103841346, LOC103852899, LOC103861614,
LOC103829942, LOC103846374, LOC103857454, LOC103860611, LOC103839709, LOC103865249, LOC103828133, LOC103829718, LOC103844377, LOC103830938, LOC103866672, LOC103859358, LOC103836645, LOC103845916, LOC103869374, LOC103869460, LOC103836045, LOC103834366, LOC103845230, LOC103869148, LOC103841986, LOC103829668, LOC103866102, LOC103865340, LOC103854579,
LOC103866329, LOC103843828, LOC103866383, LOC103867691, LOC103871738, LOC103838946, LOC103855416, LOC103850699, LOC103847432, LOC103874375, LOC103837843, LOC103842108, LOC103867603, LOC103836038, LOC103859623, LOC103855642, LOC103833503, LOC103863426, LOC103827616, LOC103869601, LOC103863309, LOC103869530, LOC103872053, LOC103857739, LOC103853422,
LOC103836315, LOC103852099, LOC103855425, LOC103859765, LOC103829574, LOC103865433, LOC103867174, LOC103862549, LOC103843424, LOC103842525, LOC103839660, LOC103844198, LOC103830370, LOC103848078, LOC103873482, LOC103837434, LOC103872422, LOC103843827, LOC103845166, LOC103829064, LOC103829976, LOC103870619, LOC103862888, LOC103873416, LOC103873046,
LOC103846293, LOC103866362, LOC103835501, LOC103852060, LOC103870457, LOC103862717, LOC103873641, LOC103854160, LOC103859307, LOC103843217, LOC103832217, LOC103872938, TRNAQ-CUG, LOC103867021, LOC103852900, LOC103867358, LOC103872142, LOC103848354, LOC103836496, LOC103842559, LOC103833745, LOC103858915, LOC103872336, LOC103863920, LOC103874055,
LOC103836952, LOC103841707, LOC103842144, LOC103848593, LOC103840799, LOC103852551, LOC103864343, LOC103870639, LOC103848582, LOC103835167, LOC103858392, LOC103857702, LOC103835824, LOC103846428, LOC103863369, LOC103830093, LOC103858066, LOC103870240, LOC103837187, LOC103836878, LOC103829903, LOC103851573, LOC103870525, LOC103845710, LOC103851388,
LOC103861410, LOC103835322, LOC103870125, LOC103864854, LOC103870208, LOC103872364, LOC103836898, LOC103855039, LOC103833290, LOC103837852, LOC103830654, LOC103838914, LOC103858885, LOC103844794, LOC103869991, LOC103831542, LOC103863157, LOC103860803, LOC103844400, LOC103873310, LOC103875161, LOC103850436, LOC103836198, LOC103851691, LOC103849211,
LOC103865927, LOC103830398, LOC103840469, LOC103852593, LOC103843028, LOC103840676, LOC103855586, LOC103859752, LOC103841437, LOC103833420, LOC103834686, LOC103873642, LOC103829085, LOC103843417, LOC103873170, LOC103832101, LOC103837563, LOC103845779, LOC103841897, LOC103831173, LOC103855322, LOC103836085, LOC103867707, LOC103842730, LOC103874487,
LOC103870083, LOC103872886, LOC103870195, LOC103861600, LOC103843681, LOC103836938, LOC103831424, LOC103841665, LOC103842458, LOC103835148, LOC103875454, LOC103867310, LOC103829129, LOC103858241, LOC103873237, LOC103845144, LOC103843275, LOC103839539, LOC103851258, LOC103846292, LOC103836598, LOC103840406, LOC103848610, LOC103853097, LOC103842212,
LOC103833891, LOC103857062, LOC103843533, LOC103861799, LOC103831784, LOC103837601, LOC103862272, LOC103840392, LOC103850318, LOC103867812, LOC103833667, LOC103832299, LOC103845866, LOC103858836, LOC103827543, LOC103848730, LOC103871616, LOC103869852, LOC103832642, LOC103855818, LOC103839619, LOC103831849, LOC103851842, LOC103863223, LOC103870929,
LOC103866956, LOC103847552, LOC103870725, LOC103833938, LOC103866282, LOC103868152, LOC103846463, LOC103845276, LOC103852034, LOC103833218, LOC103840620, LOC103844384, LOC103846300, LOC103833331, LOC103865051, LOC103850857, LOC103842183, LOC103830982, LOC103839489, TRNAS-CGA, LOC103851385, LOC103841415, LOC103864011, LOC103844373, LOC103840670,
LOC103846643, LOC103830554, LOC103853329, LOC103864484, LOC103854501, LOC103838256, LOC103837345, LOC103871542, LOC103869718, LOC103872468, LOC103839699, LOC103838140, LOC103861146, LOC103872735, LOC103853475, LOC103833190, LOC103847671, LOC103874048, LOC103871217, LOC103837606, LOC103842676, LOC103843469, LOC103856431, LOC103833742, LOC103850724,
LOC103866591, LOC103854114, LOC103850334, LOC103835316, LOC103849773, LOC103842116, LOC103858446, LOC103847133, LOC103873171, LOC103841808, LOC103832231, LOC103861832, LOC103850293, LOC103838382, LOC103856952, LOC103845480, LOC103852275, LOC103866897, LOC103837503, LOC103875380, LOC103866111, LOC103843591, LOC103862805, LOC103841336, LOC103842303,
LOC103870102, LOC103830281, LOC103855880, LOC103869657, LOC103864092, LOC103864842, LOC103832220, LOC103847330, LOC103856229, LOC103861735, LOC103847555, LOC103859418, LOC103853748, LOC103836455, LOC103853182, LOC103866280, LOC103868719, LOC103828937, LOC103829143, LOC103851412, LOC103852111, LOC103871011, LOC103873088, LOC103828201, LOC103874515,
LOC103830444, LOC103866950, LOC103846524, LOC103856579, LOC103850067, LOC103854560, LOC103866238, LOC103831554, LOC103849401, LOC103866416, LOC103860878, LOC103870308, LOC103864160, LOC103864563, LOC103850272, LOC103863636, LOC103864088, LOC103835558, LOC103833302, LOC103851657, LOC103869897, LOC103834658, LOC103852235, LOC103827745, LOC103847088,
LOC103842716, LOC103855327, LOC103837908, LOC103841150, LOC103863853, LOC103835398, LOC103859287, LOC103865917, LOC103856750, LOC103851431, LOC103871585, LOC103872122, LOC103841705, LOC103848195, LOC103856826, LOC103858675, LOC103841602, LOC103851332, LOC103836951, LOC103869093, LOC103873803, LOC103862770, LOC103835740, LOC103863195, LOC103870448,
LOC103837717, LOC103842244, LOC103832397, LOC103846309, LOC103870067, LOC103841554, LOC103849753, LOC103846498, LOC103872752, LOC103828507, LOC103872124, LOC103849229, LOC103846847, LOC103834156, LOC103854554, LOC103846822, LOC103869940, LOC103844152, LOC103840263, TRNAF-GAA, LOC103866961, LOC103869532, LOC103866930, LOC103866682, LOC103867662,
LOC103855882, LOC103859830, LOC103849830, LOC103833739, LOC103837670, LOC103867324, LOC103854795, LOC103829876, LOC103827991, LOC103859195, LOC103864425, LOC103843518, LOC103872129, LOC103835566, LOC103832223, LOC103837602, LOC103873158, LOC103856969, LOC103847475, LOC103867629, LOC103849243, LOC103835170, LOC103838856, LOC103858578, LOC103833699,
LOC103852377, LOC103846739, LOC103841730, LOC103870843, LOC103872082, LOC103828498, LOC103838669, LOC103842846, LOC103841749, LOC103873755, LOC103869085, LOC103863467, LOC103837543, LOC103842498, LOC103866373, LOC103840424, LOC103836565, LOC103843242, LOC103847347, LOC103874047, LOC103857185, LOC103856985, LOC103855275, LOC103830759, LOC103846500,
LOC103858271, LOC103861225, LOC103873188, LOC103858470, LOC103838804, LOC103852747, LOC103857607, LOC103847113, LOC103875451, LOC103863979, LOC103831683, LOC103864312, LOC103845275, LOC103846909, LOC103827790, LOC103837868, LOC103844138, LOC103857128, LOC103845774, LOC103870662, LOC103861542, LOC103842935, LOC103856586, LOC103874872, LOC103861347,
LOC103865165, LOC103849421, LOC103847623, LOC103831307, LOC103853075, LOC103861214, LOC103866967, LOC103852584, LOC103871228, LOC103865786, LOC103855817, LOC103857066, LOC103874586, LOC103837239, LOC103865667, LOC103844921, LOC103873849, LOC103845000, LOC103863293, LOC103829195, LOC103841935, LOC103844092, LOC103853027, LOC103865728, LOC103845327,
LOC103863868, LOC103874382, LOC103860626, LOC103831803, LOC103872080, LOC103853586, LOC103845181, LOC103865215, LOC103872366, LOC103867471, LOC103870579, LOC103873036, LOC103841731, LOC103868939, LOC103868868, LOC103841612

Regulon: LOC103832689 targets
